Organism: Erigeron canadensis
Source: MapMan bin assignment (PLAZA 5.0)

Genes assigned to this bin (5):
ECA232G3794 ECA233G1923 ECA240G0048 ECA238G3360 ECA236G4328

MapMan bin: Solute transport > carrier-mediated transport > CDF superfamily > CDF family > manganese cation transporter (Mn-CDF)
Identifier: 24.2.9.2.2
Parent bin: Solute transport > carrier-mediated transport > CDF superfamily > CDF family
